L-arginine biosynthesis in Mycobacterium syngnathidarum

Class: Amino-acid biosynthesis. Proteins placed by automatic annotation (unreviewed entries).

Sub-pathway: N(2)-acetyl-L-ornithine from L-glutamate
Step 1 of 4: amino-acid N-acetyltransferase (EC 2.3.1.1); glutamate N-acetyltransferase (EC 2.3.1.35). Genes: argJ (BKG61_26430, A0A1Q9W8U3)
  L-glutamate + acetyl-CoA = N-acetyl-L-glutamate + CoA + H(+) [RHEA:24292]
  N(2)-acetyl-L-ornithine + L-glutamate = N-acetyl-L-glutamate + L-ornithine [RHEA:15349]
Step 2 of 4: acetylglutamate kinase (EC 2.7.2.8). Genes: argB (BKG61_26435, A0A1Q9W988)
  N-acetyl-L-glutamate + ATP = N-acetyl-L-glutamyl 5-phosphate + ADP [RHEA:14629]
Step 3 of 4: N-acetyl-gamma-glutamyl-phosphate reductase (EC 1.2.1.38). Genes: argC (BKG61_26425, A0A1S1JUQ7)
  N-acetyl-L-glutamate 5-semialdehyde + phosphate + NADP(+) = N-acetyl-L-glutamyl 5-phosphate + NADPH + H(+) [RHEA:21588]
Step 4 of 4: acetylornithine transaminase (EC 2.6.1.11). Genes: argD (BKG61_26440, A0A1Q9W8U6)
  N(2)-acetyl-L-ornithine + 2-oxoglutarate = N-acetyl-L-glutamate 5-semialdehyde + L-glutamate [RHEA:18049]

Sub-pathway: carbamoyl phosphate from bicarbonate
Step 1 of 1: carbamoyl-phosphate synthase (glutamine-hydrolyzing) (EC 6.3.5.5). Genes: carA (BKG61_03055, A0A1S1KM84)
  hydrogencarbonate + L-glutamine + 2 ATP + H2O = carbamoyl phosphate + L-glutamate + 2 ADP + phosphate + 2 H(+) [RHEA:18633]
  L-glutamine + H2O = L-glutamate + NH4(+) [RHEA:15889]
Step 1 of 1: carbamoyl-phosphate synthase (glutamine-hydrolyzing) (EC 6.3.5.5); carbamoyl-phosphate synthase (ammonia) (EC 6.3.4.16). Genes: carB (BKG61_03060, A0A1Q9WCD7)
  hydrogencarbonate + L-glutamine + 2 ATP + H2O = carbamoyl phosphate + L-glutamate + 2 ADP + phosphate + 2 H(+) [RHEA:18633]
  hydrogencarbonate + NH4(+) + 2 ATP = carbamoyl phosphate + 2 ADP + phosphate + 2 H(+) [RHEA:18029]

Sub-pathway: L-arginine from L-ornithine and carbamoyl phosphate
Step 2 of 3: argininosuccinate synthase (EC 6.3.4.5). Genes: argG (BKG61_26455, A0A1Q9W8Y0)
  L-citrulline + L-aspartate + ATP = 2-(N(omega)-L-arginino)succinate + AMP + diphosphate + H(+) [RHEA:10932]
Step 3 of 3: argininosuccinate lyase (EC 4.3.2.1). Genes: argH (BKG61_26460, A0A1Q9W8Z5)
  2-(N(omega)-L-arginino)succinate = fumarate + L-arginine [RHEA:24020]

Not placed at a step:
Other members. Genes: argR (BKG61_26450, A0A1Q9W938)
